XMP biosynthesis via de novo pathway in Micromonospora endophytica

Class: Purine metabolism. Proteins placed by automatic annotation (unreviewed entries).

Sub-pathway: XMP from IMP
Step 1 of 1: IMP dehydrogenase (EC 1.1.1.205). Genes: guaB (C1I93_27595, A0A2W2BMS4)
  IMP + NAD(+) + H2O = XMP + NADH + H(+) [RHEA:11708]
